A KEGG organism pathway
Organism: Kiritimatiella glycovorans (Prokaryotes > Bacteria > Kiritimatiellota > Kiritimatiella)
Projected from a reference pathway through KEGG orthologs, so not all of it need apply to this organism.

## Reaction sequence 1
1) Chorismate => Anthranilate. Chorismate + Ammonia <=> Anthranilate + Pyruvate + H2O (R00985, EC 4.1.3.27). Catalysed by anthranilate synthase component I: trpE (L21SP4_00593); anthranilate synthase component II: trpG (L21SP4_00594). Alternatively: Chorismate + L-Glutamine <=> Anthranilate + Pyruvate + L-Glutamate (R00986, EC 4.1.3.27). Catalysed by anthranilate synthase component I: trpE; anthranilate synthase component II: trpG.
2) Anthranilate <=> N-(5-Phospho-D-ribosyl)anthranilate. N-(5-Phospho-D-ribosyl)anthranilate + Diphosphate <=> Anthranilate + 5-Phospho-alpha-D-ribose 1-diphosphate (R01073, EC 2.4.2.18). Catalysed by anthranilate phosphoribosyltransferase: trpD (L21SP4_01732).
3) N-(5-Phospho-D-ribosyl)anthranilate <=> 1-(2-Carboxyphenylamino)-1-deoxy-D-ribulose 5-phosphate (R03509, EC 5.3.1.24). Catalysed by phosphoribosylanthranilate isomerase: trpF (L21SP4_00207).
4) 1-(2-Carboxyphenylamino)-1-deoxy-D-ribulose 5-phosphate <=> Indoleglycerol phosphate. 1-(2-Carboxyphenylamino)-1-deoxy-D-ribulose 5-phosphate <=> Indoleglycerol phosphate + CO2 + H2O (R03508, EC 4.1.1.48). Catalysed by indole-3-glycerol phosphate synthase: trpC (L21SP4_02231).
5) Indoleglycerol phosphate <=> L-Tryptophan. L-Serine + Indoleglycerol phosphate <=> L-Tryptophan + D-Glyceraldehyde 3-phosphate + H2O (R02722, EC 4.2.1.20). Catalysed by tryptophan synthase alpha chain: trpA (L21SP4_01459); tryptophan synthase beta chain: trpB_1 (L21SP4_00206), trpB_2 (L21SP4_00210); tryptophan synthase beta chain: trpB_3 (L21SP4_01364).

## Reaction sequence 2 (genes listed for only part of it)
1) Phosphoenolpyruvate + D-Erythrose 4-phosphate => 2-Dehydro-3-deoxy-D-arabino-heptonate 7-phosphate. Phosphoenolpyruvate + D-Erythrose 4-phosphate + H2O <=> 2-Dehydro-3-deoxy-D-arabino-heptonate 7-phosphate + Orthophosphate (R01826, EC 2.5.1.54). Catalysed by 3-deoxy-7-phosphoheptulonate synthase: aroF (L21SP4_01017).
2) 2-Dehydro-3-deoxy-D-arabino-heptonate 7-phosphate => 3-Dehydroquinate. 2-Dehydro-3-deoxy-D-arabino-heptonate 7-phosphate <=> 3-Dehydroquinate + Orthophosphate (R03083, EC 4.2.3.4). Catalysed by 3-dehydroquinate synthase: aroB (L21SP4_00891).
3) 3-Dehydroquinate <=> 3-Dehydroshikimate. 3-Dehydroquinate <=> 3-Dehydroshikimate + H2O (R03084, EC 4.2.1.10). Catalysed by 3-dehydroquinate dehydratase II: aroQ (L21SP4_00621).
4) 3-Dehydroshikimate <=> Shikimate. Reaction R02413. No gene is listed for this step.
5) Shikimate => Shikimate 3-phosphate. ATP + Shikimate <=> ADP + Shikimate 3-phosphate (R02412, EC 2.7.1.71). Catalysed by shikimate kinase: aroK_1 (L21SP4_00543), aroK_2 (L21SP4_00602).
6) Shikimate 3-phosphate <=> 5-O-(1-Carboxyvinyl)-3-phosphoshikimate. Phosphoenolpyruvate + Shikimate 3-phosphate <=> Orthophosphate + 5-O-(1-Carboxyvinyl)-3-phosphoshikimate (R03460, EC 2.5.1.19). Catalysed by 3-phosphoshikimate 1-carboxyvinyltransferase: aroA (L21SP4_01019).
7) 5-O-(1-Carboxyvinyl)-3-phosphoshikimate => Chorismate. 5-O-(1-Carboxyvinyl)-3-phosphoshikimate <=> Chorismate + Orthophosphate (R01714, EC 4.2.3.5). Catalysed by chorismate synthase: aroC (L21SP4_00039).

## Reaction sequence 3 (genes listed for only part of it)
1) Chorismate <=> Prephenate (R01715, EC 5.4.99.5). Catalysed by chorismate mutase / prephenate dehydratase: pheA (L21SP4_01015).
2) Prephenate => L-Arogenate. Reaction R01731. No gene is listed for this step.
3) L-Arogenate => L-Tyrosine. L-Arogenate + NAD+ <=> L-Tyrosine + CO2 + NADH + H+ (R00732, EC 1.3.1.43). Catalysed by cyclohexadieny/prephenate dehydrogenase: tyrC (L21SP4_01018).

## Further reactions
  Prephenate => Phenylpyruvate. Prephenate <=> Phenylpyruvate + H2O + CO2 (R01373, EC 4.2.1.51). Catalysed by chorismate mutase / prephenate dehydratase: pheA.
  Phenylpyruvate <=> L-Phenylalanine. L-Phenylalanine + 2-Oxoglutarate <=> Phenylpyruvate + L-Glutamate (R00694, EC 2.6.1.1, 2.6.1.9). Catalysed by aspartate aminotransferase: aspC (L21SP4_02149); histidinol-phosphate aminotransferase: hisC (L21SP4_00043), hisC2 (L21SP4_01016).
  Prephenate <=> 3-(4-Hydroxyphenyl)pyruvate. Prephenate + NAD+ <=> 3-(4-Hydroxyphenyl)pyruvate + CO2 + NADH + H+ (R01728, EC 1.3.1.12). Catalysed by cyclohexadieny/prephenate dehydrogenase: tyrC.
  3-(4-Hydroxyphenyl)pyruvate <=> L-Tyrosine. L-Tyrosine + 2-Oxoglutarate <=> 3-(4-Hydroxyphenyl)pyruvate + L-Glutamate (R00734, EC 2.6.1.1, 2.6.1.9). Catalysed by aspartate aminotransferase: aspC; histidinol-phosphate aminotransferase: hisC, hisC2.
  L-Arogenate => L-Phenylalanine. L-Arogenate <=> L-Phenylalanine + H2O + CO2 (R00691, EC 4.2.1.51). Catalysed by chorismate mutase / prephenate dehydratase: pheA.
  Indoleglycerol phosphate <=> Indole. Indoleglycerol phosphate <=> Indole + D-Glyceraldehyde 3-phosphate (R02340, EC 4.2.1.20). Catalysed by tryptophan synthase alpha chain: trpA; tryptophan synthase beta chain: trpB_1, trpB_2; tryptophan synthase beta chain: trpB_3.
  Indole => L-Tryptophan. L-Serine + Indole <=> L-Tryptophan + H2O (R00674, EC 4.2.1.20). Catalysed by tryptophan synthase alpha chain: trpA; tryptophan synthase beta chain: trpB_1, trpB_2; tryptophan synthase beta chain: trpB_3.

The pathway described above: Phenylalanine, tyrosine and tryptophan biosynthesis - Kiritimatiella glycovorans
KEGG pathway vbl00400
Class: Metabolism > Amino acid metabolism

## Modules complete in this genome
  Tryptophan biosynthesis, chorismate => tryptophan (M00023)
